Molybdopterin biosynthesis in Franzmannia pantelleriensis

Class: Cofactor biosynthesis. Proteins placed by automatic annotation (unreviewed entries).

Member: molybdopterin synthase (EC 2.8.1.12). Genes: SAMN05192555_106156 (A0A1G9MAM3)
  2 [molybdopterin-synthase sulfur-carrier protein]-C-terminal-Gly-aminoethanethioate + cyclic pyranopterin phosphate + H2O = molybdopterin + 2 [molybdopterin-synthase sulfur-carrier protein]-C-terminal Gly-Gly + 2 H(+) [RHEA:26333]
Member: molybdopterin molybdotransferase (EC 2.10.1.1). Genes: SAMN05192555_101243 (A0A1G9EWN3), SAMN05192555_106154 (A0A1G9M8S1)
  adenylyl-molybdopterin + molybdate = Mo-molybdopterin + AMP + H(+) [RHEA:35047]
Member: GTP 3',8-cyclase (EC 4.1.99.22). Genes: moaA (SAMN05192555_106157, A0A1G9MAT6)
  GTP + AH2 + S-adenosyl-L-methionine = (8S)-3',8-cyclo-7,8-dihydroguanosine 5'-triphosphate + 5'-deoxyadenosine + L-methionine + A + H(+) [RHEA:49576]
Member: cyclic pyranopterin monophosphate synthase (EC 4.6.1.17). Genes: moaC (SAMN05192555_106155, A0A1G9M8U6)
  (8S)-3',8-cyclo-7,8-dihydroguanosine 5'-triphosphate = cyclic pyranopterin phosphate + diphosphate [RHEA:49580]
Other members. Genes: SAMN05192555_101244 (A0A1G9EWI5)
